Pathway: Pantothenate and CoA biosynthesis - Winkia neuii subsp. anitrata
KEGG pathway wne00770
Organism: Winkia neuii subsp. anitrata (Prokaryotes > Bacteria > Actinomycetota > Winkia)
Projected from a reference pathway through KEGG orthologs, so not all of it need apply to this organism.
Only part of this genome's gene assignments is listed here.
Class: Metabolism > Metabolism of cofactors and vitamins

Coenzyme A biosynthesis, pantothenate => CoA (module M00120, complete in this genome):
1. Pantothenate => D-4'-Phosphopantothenate. ATP + Pantothenate <=> ADP + D-4'-Phosphopantothenate (R03018, EC 2.7.1.33). Catalysed by type I pantothenate kinase: coaA (PIG85_03185).
2. D-4'-Phosphopantothenate => (R)-4'-Phosphopantothenoyl-L-cysteine. CTP + D-4'-Phosphopantothenate + L-Cysteine <=> CMP + Diphosphate + (R)-4'-Phosphopantothenoyl-L-cysteine (R04231, EC 6.3.2.5). Catalysed by phosphopantothenoylcysteine decarboxylase / phosphopantothenate---cysteine ligase: coaBC (PIG85_05535).
3. (R)-4'-Phosphopantothenoyl-L-cysteine => Pantetheine 4'-phosphate. (R)-4'-Phosphopantothenoyl-L-cysteine <=> Pantetheine 4'-phosphate + CO2 (R03269, EC 4.1.1.36). Catalysed by phosphopantothenoylcysteine decarboxylase / phosphopantothenate---cysteine ligase: coaBC.
4. Pantetheine 4'-phosphate <=> Dephospho-CoA. ATP + Pantetheine 4'-phosphate <=> Diphosphate + Dephospho-CoA (R03035, EC 2.7.7.3). Catalysed by pantetheine-phosphate adenylyltransferase: coaD (PIG85_06270).
5. Dephospho-CoA => CoA. ATP + Dephospho-CoA <=> ADP + CoA (R00130, EC 2.7.1.24). Catalysed by dephospho-CoA kinase: coaE (PIG85_06135).

Further reactions:
L-Valine <=> 3-Methyl-2-oxobutanoic acid. L-Valine + 2-Oxoglutarate <=> 3-Methyl-2-oxobutanoic acid + L-Glutamate (R01214, EC 2.6.1.42). Catalysed by branched-chain amino acid aminotransferase: PIG85_07260.
(R)-Pantoate + beta-Alanine => Pantothenate. ATP + (R)-Pantoate + beta-Alanine <=> AMP + Diphosphate + Pantothenate (R02473, EC 6.3.2.1). Catalysed by pantoate--beta-alanine ligase: panC (PIG85_03160).
(R)-2,3-Dihydroxy-3-methylbutanoate => 3-Methyl-2-oxobutanoic acid. (R)-2,3-Dihydroxy-3-methylbutanoate <=> 3-Methyl-2-oxobutanoic acid + H2O (R04441, EC 4.2.1.9). Catalysed by dihydroxy-acid dehydratase: ilvD (PIG85_07245).
Pantetheine => Pantetheine 4'-phosphate. ATP + Pantetheine <=> ADP + Pantetheine 4'-phosphate (R02971, EC 2.7.1.33). Catalysed by type I pantothenate kinase: coaA.
N-((R)-Pantothenoyl)-L-cysteine => (R)-4'-Phosphopantothenoyl-L-cysteine. ATP + N-((R)-Pantothenoyl)-L-cysteine <=> ADP + (R)-4'-Phosphopantothenoyl-L-cysteine (R04391, EC 2.7.1.33). Catalysed by type I pantothenate kinase: coaA.

Modules complete in this genome:
Coenzyme A biosynthesis, pantothenate => CoA (M00120)
